Alpha-ribazole biosynthesis in Desulforhopalus singaporensis

Class: Nucleoside biosynthesis. Proteins placed by automatic annotation (unreviewed entries).

Sub-pathway: alpha-ribazole from 5,6-dimethylbenzimidazole
Step 1 of 2: nicotinate-nucleotide--dimethylbenzimidazole phosphoribosyltransferase (EC 2.4.2.21). Genes: cobT (SAMN05660330_00069, A0A1H0IY24), cobT (SAMN05660330_01676, A0A1H0PHI3)
  5,6-dimethylbenzimidazole + nicotinate beta-D-ribonucleotide = alpha-ribazole 5'-phosphate + nicotinate + H(+) [RHEA:11196]
